A KEGG organism pathway
Organism: Methanosarcina horonobensis (Prokaryotes > Archaea > Methanobacteriota > Methanosarcina)
Genes are placed on KEGG's reference pathway by orthology. The organism may not use every step.

[Reaction sequence 1]
1) Chorismate => Anthranilate. Chorismate + Ammonia <=> Anthranilate + Pyruvate + H2O (R00985, EC 4.1.3.27). Catalysed by anthranilate synthase component I: MSHOH_1831; anthranilate synthase component II: MSHOH_1832. Alternatively: Chorismate + L-Glutamine <=> Anthranilate + Pyruvate + L-Glutamate (R00986, EC 4.1.3.27). Catalysed by anthranilate synthase component I: MSHOH_1831; anthranilate synthase component II: MSHOH_1832.
2) Anthranilate <=> N-(5-Phospho-D-ribosyl)anthranilate. N-(5-Phospho-D-ribosyl)anthranilate + Diphosphate <=> Anthranilate + 5-Phospho-alpha-D-ribose 1-diphosphate (R01073, EC 2.4.2.18). Catalysed by anthranilate phosphoribosyltransferase: MSHOH_1829.
3) N-(5-Phospho-D-ribosyl)anthranilate <=> 1-(2-Carboxyphenylamino)-1-deoxy-D-ribulose 5-phosphate (R03509, EC 5.3.1.24). Catalysed by phosphoribosylanthranilate isomerase: MSHOH_1830, MSHOH_2079.
4) 1-(2-Carboxyphenylamino)-1-deoxy-D-ribulose 5-phosphate <=> Indoleglycerol phosphate. 1-(2-Carboxyphenylamino)-1-deoxy-D-ribulose 5-phosphate <=> Indoleglycerol phosphate + CO2 + H2O (R03508, EC 4.1.1.48). Catalysed by indole-3-glycerol phosphate synthase: MSHOH_1826.
5) Indoleglycerol phosphate <=> L-Tryptophan. L-Serine + Indoleglycerol phosphate <=> L-Tryptophan + D-Glyceraldehyde 3-phosphate + H2O (R02722, EC 4.2.1.20). Catalysed by tryptophan synthase alpha chain: MSHOH_1828; tryptophan synthase beta chain: MSHOH_1827; tryptophan synthase beta chain: MSHOH_3050.

[Reaction sequence 2 (genes listed for only part of it)]
1) Phosphoenolpyruvate + D-Erythrose 4-phosphate => 2-Dehydro-3-deoxy-D-arabino-heptonate 7-phosphate. Reaction R01826. No gene is listed for this step.
2) 2-Dehydro-3-deoxy-D-arabino-heptonate 7-phosphate => 3-Dehydroquinate. Reaction R03083. No gene is listed for this step.
3) 3-Dehydroquinate <=> 3-Dehydroshikimate. 3-Dehydroquinate <=> 3-Dehydroshikimate + H2O (R03084, EC 4.2.1.10). Catalysed by 3-dehydroquinate dehydratase I: MSHOH_0048.
4) 3-Dehydroshikimate <=> Shikimate. Shikimate + NADP+ <=> 3-Dehydroshikimate + NADPH + H+ (R02413, EC 1.1.1.25). Catalysed by shikimate dehydrogenase: MSHOH_0047.
5) Shikimate => Shikimate 3-phosphate. ATP + Shikimate <=> ADP + Shikimate 3-phosphate (R02412, EC 2.7.1.71). Catalysed by shikimate kinase: MSHOH_2087, MSHOH_2959.
6) Shikimate 3-phosphate <=> 5-O-(1-Carboxyvinyl)-3-phosphoshikimate. Phosphoenolpyruvate + Shikimate 3-phosphate <=> Orthophosphate + 5-O-(1-Carboxyvinyl)-3-phosphoshikimate (R03460, EC 2.5.1.19). Catalysed by 3-phosphoshikimate 1-carboxyvinyltransferase: MSHOH_0086.
7) 5-O-(1-Carboxyvinyl)-3-phosphoshikimate => Chorismate. 5-O-(1-Carboxyvinyl)-3-phosphoshikimate <=> Chorismate + Orthophosphate (R01714, EC 4.2.3.5). Catalysed by chorismate synthase: MSHOH_3667.

[Reaction sequence 3]
1) Chorismate <=> Prephenate (R01715, EC 5.4.99.5). Catalysed by chorismate mutase: MSHOH_2960.
2) Prephenate => Phenylpyruvate. Prephenate <=> Phenylpyruvate + H2O + CO2 (R01373, EC 4.2.1.51). Catalysed by prephenate dehydratase: MSHOH_1097.
3) Phenylpyruvate <=> L-Phenylalanine. L-Phenylalanine + 2-Oxoglutarate <=> Phenylpyruvate + L-Glutamate (R00694, EC 2.6.1.1, 2.6.1.9). Catalysed by aspartate aminotransferase: MSHOH_1264, MSHOH_2953; histidinol-phosphate aminotransferase: MSHOH_4006.

[Reaction sequence 4]
1) Chorismate <=> Prephenate. Reaction R01715 (MSHOH_2960), as in step 1 of reaction sequence 3.
2) Prephenate <=> 3-(4-Hydroxyphenyl)pyruvate. Prephenate + NAD+ <=> 3-(4-Hydroxyphenyl)pyruvate + CO2 + NADH + H+ (R01728, EC 1.3.1.12). Catalysed by prephenate dehydrogenase: MSHOH_0046.
3) 3-(4-Hydroxyphenyl)pyruvate <=> L-Tyrosine. L-Tyrosine + 2-Oxoglutarate <=> 3-(4-Hydroxyphenyl)pyruvate + L-Glutamate (R00734, EC 2.6.1.1, 2.6.1.9). Catalysed by aspartate aminotransferase: MSHOH_1264, MSHOH_2953; histidinol-phosphate aminotransferase: MSHOH_4006.

[Further reactions]
- L-Arogenate => L-Phenylalanine. L-Arogenate <=> L-Phenylalanine + H2O + CO2 (R00691, EC 4.2.1.51). Catalysed by prephenate dehydratase: MSHOH_1097.
- Indoleglycerol phosphate <=> Indole. Indoleglycerol phosphate <=> Indole + D-Glyceraldehyde 3-phosphate (R02340, EC 4.2.1.20). Catalysed by tryptophan synthase alpha chain: MSHOH_1828; tryptophan synthase beta chain: MSHOH_1827; tryptophan synthase beta chain: MSHOH_3050.
- Indole => L-Tryptophan. L-Serine + Indole <=> L-Tryptophan + H2O (R00674, EC 4.2.1.20). Catalysed by tryptophan synthase alpha chain: MSHOH_1828; tryptophan synthase beta chain: MSHOH_1827; tryptophan synthase beta chain: MSHOH_3050.
- D-Fructose 1,6-bisphosphate => 6-Deoxy-5-ketofructose 1-phosphate. Methylglyoxal + D-Fructose 1,6-bisphosphate <=> D-Glyceraldehyde 3-phosphate + 6-Deoxy-5-ketofructose 1-phosphate (R10049, EC 2.2.1.11). Catalysed by fructose-bisphosphate aldolase / 6-deoxy-5-ketofructose 1-phosphate synthase: MSHOH_0711.
- 6-Deoxy-5-ketofructose 1-phosphate + L-Aspartate 4-semialdehyde => 2-Amino-3,7-dideoxy-D-threo-hept-6-ulosonic acid. L-Aspartate 4-semialdehyde + 6-Deoxy-5-ketofructose 1-phosphate <=> 2-Amino-3,7-dideoxy-D-threo-hept-6-ulosonic acid + Hydroxypyruvaldehyde phosphate (R08568, EC 2.2.1.10). Catalysed by fructose-bisphosphate aldolase / 2-amino-3,7-dideoxy-D-threo-hept-6-ulosonate synthase: MSHOH_0050, MSHOH_3760.
- 2-Amino-3,7-dideoxy-D-threo-hept-6-ulosonic acid => 3-Dehydroquinate. 2-Amino-3,7-dideoxy-D-threo-hept-6-ulosonic acid + H2O + NAD+ <=> 3-Dehydroquinate + Ammonia + NADH + H+ (R08569, EC 1.4.1.24). Catalysed by 3-dehydroquinate synthase II: MSHOH_0049.
- D-Fructose 1-phosphate => 6-Deoxy-5-ketofructose 1-phosphate. Methylglyoxal + D-Fructose 1-phosphate <=> D-Glyceraldehyde + 6-Deoxy-5-ketofructose 1-phosphate (R10050, EC 2.2.1.11). Catalysed by fructose-bisphosphate aldolase / 6-deoxy-5-ketofructose 1-phosphate synthase: MSHOH_0711.

[Compounds on the reference map, across all species]
Phosphoenolpyruvate; L-Tryptophan; L-Phenylalanine; L-Tyrosine; Anthranilate; 5-Phospho-alpha-D-ribose 1-diphosphate; Phenylpyruvate; 3,4-Dihydroxybenzoate; Chorismate; Prephenate; D-Erythrose 4-phosphate; Quinate; D-Fructose 1,6-bisphosphate; L-Aspartate 4-semialdehyde; Indole; Shikimate; 3-Hydroxybenzoate; L-Arogenate; 3-Dehydroquinate; D-Fructose 1-phosphate; 3-(4-Hydroxyphenyl)pyruvate; 5-O-(1-Carboxyvinyl)-3-phosphoshikimate; 1-(2-Carboxyphenylamino)-1-deoxy-D-ribulose 5-phosphate; 3-Dehydroshikimate; Shikimate 3-phosphate; Indoleglycerol phosphate; N-(5-Phospho-D-ribosyl)anthranilate; 2-Dehydro-3-deoxy-D-arabino-heptonate 7-phosphate; 6-Deoxy-5-ketofructose 1-phosphate; 2-Amino-3,7-dideoxy-D-threo-hept-6-ulosonic acid; L-Homophenylalanine; 2-Oxo-4-phenylbutyric acid; 2-Benzylmalic acid; 3-Benzylmalic acid; (4R,5R)-4,5-Dihydroxycyclohexa-1(6),2-diene-1-carboxylate

Name of this pathway: Phenylalanine, tyrosine and tryptophan biosynthesis - Methanosarcina horonobensis
KEGG pathway mhor00400
Class: Metabolism > Amino acid metabolism

[Modules complete in this genome]
- Tryptophan biosynthesis, chorismate => tryptophan (M00023)

[Related pathways]
- Glycolysis / Gluconeogenesis; Pentose phosphate pathway; Ubiquinone and other terpenoid-quinone biosynthesis; Tyrosine metabolism; Phenylalanine metabolism; Benzoate degradation; Tryptophan metabolism; Carbon fixation by Calvin cycle; Folate biosynthesis
